A KEGG organism pathway
Organism: Kribbella flavida (Prokaryotes > Bacteria > Actinomycetota > Kribbella)
Genes are placed on KEGG's reference pathway by orthology. The organism may not use every step.

Interactions and regulation (reference wiring, genes placed by orthology)
* Key: -> activation, -| inhibition, => induced expression, =| repressed expression, --- binding, -+- dissociation, ..> indirect effect, -/- lost interaction, ... state change.
* Kfla_5040 [MMAB] -> Cob(II)alamin (binding/association)
* Cobamide coenzyme --- Kfla_4985 [MMAA]

Genes
* Kfla_5040: ATP/cobalamin adenosyltransferase [K00798; EC 2.5.1.17]
* Kfla_4985: LAO/AO transport system ATPase [K07588; EC 3.6.5.-]
* Kfla_5817: methionine synthase [K00548; EC 2.1.1.13]

The pathway described above: Cobalamin transport and metabolism - Kribbella flavida
KEGG pathway kfl04980
Class: Organismal Systems > Digestive system
